Organism: Bos taurus

Inferred computationally, by protein orthology, from the curated human pathway; names of forms and residue numbers follow that pathway's proteins.

Steps, following the curated links (steps without a link are placed after those that make their inputs):

Step 1: Recruitment of PLCgamma to membrane
PLC gamma1,2 [cytosol] + clustered IgG-Ag:p-FCGRs:p-6Y-SYK [plasma membrane] -> clustered IgG-Ag:p-FCGRs:p-6Y-SYK:PLCG [plasma membrane]
Where:
  PLC gamma1,2 = any of F1MYF9, PLCG2
  clustered IgG-Ag:p-FCGRs:p-6Y-SYK = complex of clustered IgG-Ag:p-FCGRs, p-6Y-SYK
  clustered IgG-Ag:p-FCGRs = complex of p-FCGRs, Antigen:IgG
  p-FCGRs = any of FCGRIA:p-Y160,Y171-CD3G dimer, phospho-FCGR2B
  FCGRIA:p-Y160,Y171-CD3G dimer = complex of p-Y160,Y171-CD3G dimer, FCGR1A
  p-Y160,Y171-CD3G dimer = complex of 2 phospho-CD3G
  phospho-CD3G: with O4'-phospho-L-tyrosine at 160, O4'-phospho-L-tyrosine at 171
  phospho-FCGR2B: with O4'-phospho-L-tyrosine at 288, O4'-phospho-L-tyrosine at 304
  Antigen:IgG = complex of Antigen, IgG
  IgG = complex of 2 IgG Heavy Chain, 2 Ghost homologue of Ig Antibody Light Chain
  IgG Heavy Chain = complex of Ig Heavy Chain V Region, IgG C region
  Ig Heavy Chain V Region = any of A0A3Q1LKV0, Ig heavy chain V-II region ARH-77 homologue A0A3Q1LKV0
  IgG C region = any of Homologues of IGHG1, A0A3Q1LPG0(1-395), Homologues of IGHG3, A0A3Q1LPG0(1-396)
  Homologues of IGHG1 = any of A0A3Q1LPG0(1-399), A0A3Q1M3L6(1-399), G3N0V0(1-399)
  Homologues of IGHG3 = any of A0A3Q1LPG0(1-446), A0A3Q1M3L6(1-446), G3N0V0(1-446)
  p-6Y-SYK: with O4'-phospho-L-tyrosine at 348, O4'-phospho-L-tyrosine at 352, O4'-phospho-L-tyrosine at 525, O4'-phospho-L-tyrosine at 526, O4'-phospho-L-tyrosine at 131, O4'-phospho-L-tyrosine at 323
  clustered IgG-Ag:p-FCGRs:p-6Y-SYK:PLCG = complex of PLC gamma1,2, clustered IgG-Ag:p-FCGRs:p-6Y-SYK
PMID: 12488490, 7517665, 8657103
Next: step 2

Step 2: Phosphorylation and activation of PLCG
clustered IgG-Ag:p-FCGRs:p-6Y-SYK:PLCG [plasma membrane] + PIP3 [plasma membrane] + 3 ATP [cytosol] -> 3 ADP [cytosol] + clustered IgG-Ag:p-FCGRs:p-6Y-SYK:p-3Y-PLCG [plasma membrane]
Catalysed by: clustered IgG-Ag:p-FCGRs:p-6Y-SYK:PLCG [plasma membrane], protein tyrosine kinase activity (active unit: p-6Y-SYK) (EC 2.7.10.2)
Where:
  PIP3 = 1-phosphatidyl-1D-myo-inositol 3,4,5-trisphosphate(7-)
  clustered IgG-Ag:p-FCGRs:p-6Y-SYK:p-3Y-PLCG = complex of clustered IgG-Ag:p-FCGRs:p-6Y-SYK, p-PLCG, PIP3
  p-PLCG = any of phospho-PLCG2 {O4'-phospho-L-tyrosine at 753, O4'-phospho-L-tyrosine at 759, O4'-phospho-L-tyrosine at 1217}, p-4Y-PLCG1 homologue F1MYF9
  p-4Y-PLCG1 homologue F1MYF9: with O4'-phospho-L-tyrosine at 472, O4'-phospho-L-tyrosine at 771, O4'-phospho-L-tyrosine at 783, O4'-phospho-L-tyrosine at 1253
PMID: 7517665, 15161916, 8657103
Next: step 3

Step 3: Release of PLCG from FCGR
clustered IgG-Ag:p-FCGRs:p-6Y-SYK:p-3Y-PLCG -> clustered IgG-Ag:p-FCGRs:p-6Y-SYK + p-PLCG + PIP3
Location: plasma membrane
PMID: 10579907

Step 4: PI3K binds to p-6Y-SYK
PI3K [cytosol] + clustered IgG-Ag:p-FCGRs:p-6Y-SYK [plasma membrane] -> PI3K:p-6Y-SYK [plasma membrane]
Where:
  PI3K = complex of PI3K-regulatory subunit, PI3K-catalytic subunit
  PI3K-regulatory subunit = any of PIK3R1, PIK3R2
  PI3K-catalytic subunit = any of PIK3CA, PIK3CB
  PI3K:p-6Y-SYK = complex of PI3K, clustered IgG-Ag:p-FCGRs:p-6Y-SYK
PMID: 11425868, 12488490, 12869549, 15536084, 7925345
Next: step 5

Step 5: PI3K phosphorylates PIP2 to PIP3
ATP [cytosol] + PIP2 [plasma membrane] -> ADP [cytosol] + PIP3 [plasma membrane]
Catalysed by: PI3K:p-6Y-SYK [plasma membrane], 1-phosphatidylinositol-4,5-bisphosphate 3-kinase activity (active unit: PI3K) (EC 2.7.1.153)
Where:
  PIP2 = 1-phosphatidyl-1D-myo-inositol 4,5-bisphosphate(5-)
PMID: 11425868, 12660731, 15809313
Leads on, in another pathway, to: Extension of pseudopodia by myosin-X in a PI3K dependent manner

Step 6: DAG stimulates protein kinase C-delta
F1MZX0 [cytosol] + 3 ATP [cytosol] -> 3 ADP [cytosol] + p-T507,S645,S664-PRKCD(1-676) homologue F1MZX0 [plasma membrane]
Catalysed by: F1MZX0 [cytosol], diacylglycerol-dependent, calcium-independent serine/threonine kinase activity (EC 2.7.11.13)
Activated by: DAG [plasma membrane]
Where:
  p-T507,S645,S664-PRKCD(1-676) homologue F1MZX0: with O-phospho-L-threonine at 507, O-phospho-L-serine at 645, O-phospho-L-serine at 664
  DAG = 1,2-diacyl-sn-glycerol
PMID: 16678913, 11749377
Follows, from another pathway: PI(4,5)P2 is hydrolysed to I(1,4,5)P3 and DAG by cytosolic PLC[2] at the plasma membrane; PI(4,5)P2 is hydrolysed to I(1,4,5)P3 and DAG by tethered PLC[1] at the plasma membrane
Next: step 7

Step 7: Hydrolysis of PC to PA by PLD
H2O [cytosol] + PC [plasma membrane] -> PA [plasma membrane] + Cho [cytosol]
Catalysed by: PLD [plasma membrane], D-type glycerophospholipase activity (EC 3.1.4.4)
Where:
  PC = 1,2-diacyl-sn-glycero-3-phosphocholine
  PA = phosphatidate(2-)
  Cho = choline
  PLD = any of PLD2, PLD1, PLD3, A0A3Q1LJY0
PMID: 9973503, 10224668, 15294978, 16497229
Next: step 8

Step 8: Conversion of PA into DAG by PAP-1
H2O [cytosol] + PA [plasma membrane] -> Pi [cytosol] + DAGs [plasma membrane]
Catalysed by: Phosphatidate phosphatase [plasma membrane], phosphatidate phosphatase activity (EC 3.1.3.4)
Where:
  DAGs = diglyceride
  Phosphatidate phosphatase = any of PLPP4, PLPP5
PMID: 17590538, 10224668

Step 9: Production of AA by iPLA2 upon FCGR activation
H2O [cytosol] + PC [endoplasmic reticulum membrane] -> AA [endoplasmic reticulum lumen] + LPC [endoplasmic reticulum membrane]
Catalysed by: PLA2G6 [cytosol], hydrolase activity (EC 3)
Where:
  AA = arachidonate
  LPC = 1-O-acyl-sn-glycero-3-phosphocholine(1+)
PMID: 8228618, 3346321, 10380910

Participating genes (22): A0A3Q1LJY0, A0A3Q1LKV0, A0A3Q1LPG0, A0A3Q1M3L6, CD3G, F1MYF9, F1MZX0, FCGR1A, FCGR2B, G3N0V0, PIK3CA, PIK3CB, PIK3R1, PIK3R2, PLA2G6, PLCG2, PLD1, PLD2, PLD3, PLPP4, PLPP5, SYK

Name of the pathway: Role of phospholipids in phagocytosis
Reactome R-BTA-2029485

Parent pathway: Fcgamma receptor (FCGR) dependent phagocytosis

PMID: 10224668, 20400677